Organism: Lentilactobacillus parabuchneri. Proteins placed by automatic annotation (unreviewed entries).

Sub-pathway: IMP from hypoxanthine
Step 1 of 1: hypoxanthine phosphoribosyltransferase (EC 2.4.2.8). Genes: FAM23169_01809 (A0A1X1FDF5)
  GMP + diphosphate = guanine + 5-phospho-alpha-D-ribose 1-diphosphate [RHEA:25424]
  IMP + diphosphate = hypoxanthine + 5-phospho-alpha-D-ribose 1-diphosphate [RHEA:17973]

Pathway: IMP biosynthesis via salvage pathway (purine metabolism) in Lentilactobacillus parabuchneri.
